Organism: Gillisia hiemivivida. Proteins placed by automatic annotation (unreviewed entries).

Sub-pathway: FMN from riboflavin (ATP route)
Step 1 of 1: riboflavin kinase (EC 2.7.1.26); FAD synthase (EC 2.7.7.2). Genes: ES724_01780 (A0A5C7A0B0)
  riboflavin + ATP = FMN + ADP + H(+) [RHEA:14357]
  FMN + ATP + H(+) = FAD + diphosphate [RHEA:17237]

Pathway: FMN biosynthesis (cofactor biosynthesis) in Gillisia hiemivivida.
